Spermidine biosynthesis in Rhodococcus erythropolis PR4

Class: Amine and polyamine biosynthesis. Proteins placed by automatic annotation (unreviewed entries).

Sub-pathway: spermidine from putrescine
Step 1 of 1: spermidine synthase (EC 2.5.1.16). Genes: speE (RER_52200, C0ZR10)
  S-adenosyl 3-(methylsulfanyl)propylamine + putrescine = S-methyl-5'-thioadenosine + spermidine + H(+) [RHEA:12721]
